Pathway: Retrograde endocannabinoid signaling - Delphinapterus leucas (beluga whale)
KEGG pathway dle04723
Organism: Delphinapterus leucas (beluga whale) (Eukaryotes > Animals > Mammals > Artiodactyla)
Genes are placed on KEGG's reference pathway by orthology. The organism may not use every step.
Class: Organismal Systems > Nervous system

Interactions and regulation (reference wiring, genes placed by orthology)
- Key: -> activation, -| inhibition, => induced expression, =| repressed expression, --- binding, -+- dissociation, ..> indirect effect, -/- lost interaction, ... state change.
- L-Glutamate -> GRIA1 group (GRIA1, GRIA2, GRIA3, GRIA4); GRM1/GRM5
- GRM1/GRM5 -> GNAQ
- GNAQ -> PLCB4 group (PLCB4, PLCB1, PLCB2, PLCB3)
- PLCB4 group -> Diacylglycerol
- Diacylglycerol -> PRKCA/PRKCB/PRKCG
- D-myo-Inositol 1,4,5-trisphosphate -> ITPR1/ITPR2/ITPR3
- Calcium cation -> PRKCA/PRKCB/PRKCG
- 2-Arachidonoylglycerol -> CNR1
- CNR1 -> GNAI1 group (GNAI1, GNAI2, GNAI3, GNAO1, GNB1, GNB2, GNB3, GNB4, GNB5, GNG2, GNG3, GNG4, GNG5, GNG7, GNG8, GNG10, GNG11, GNG14, GNG12, GNG13, GNGT1, GNGT2, 111176690 [GNB3])
- GNAI1 group -> KCNJ3 group (KCNJ3, KCNJ6, KCNJ9, KCNJ5); MAPK1 group (MAPK1, MAPK3, MAPK10, MAPK9, MAPK8, MAPK14, MAPK13, MAPK12, MAPK11)
- GNAI1 group -| CACNA1A/CACNA1B; ADCY1 group (ADCY1, ADCY2, ADCY3, ADCY4, ADCY5, ADCY6, ADCY7, ADCY8, ADCY9)
- Anandamide -> CNR1
- ADCY1 group -> 3',5'-Cyclic AMP
- 3',5'-Cyclic AMP -> PRKACA/PRKACB
- 2-Arachidonoylglycerol is linked to CNR1 (relation type not given)
- CNR1 is linked to GNAI1 group (relation type not given)
- GNAI1 group is linked to ADCY1 group (relation type not given)
- ADCY1 group is linked to 3',5'-Cyclic AMP (relation type not given)
- 3',5'-Cyclic AMP is linked to PRKACA/PRKACB (relation type not given)
- PRKACA/PRKACB -| ND1 group (ND1, ND2, ND3, ND4, ND4L, ND5, ND6, NDUFV1, NDUFV2, NDUFV3, NDUFA2, NDUFA3, COXFA4L2, COXFA4, NDUFA5, NDUFA6, NDUFA7, NDUFA8, NDUFA9, NDUFA10, NDUFAB1, NDUFA11, NDUFA12, NDUFA13, NDUFB1, NDUFB2, NDUFB3, NDUFB4, NDUFB5, NDUFB6, NDUFB7, NDUFB8, NDUFB9, NDUFB10, NDUFB11, NDUFS1, NDUFS2, NDUFS3, NDUFS4, NDUFS5, NDUFS6, NDUFS7, NDUFS8, NDUFC1, NDUFC2, 111172449 [NDUFV2], 111164113 [NDUFB1], 111181221 [NDUFB2], 111175937 [NDUFB4])
- Anandamide is linked to CNR1 (relation type not given)

Genes
- MGLL (111168833): monoglyceride lipase isoform X1 [K01054; EC 3.1.1.23]
- PRKCA (111182917): protein kinase C alpha type isoform X1 [K02677; EC 2.7.11.13]
- ND1 (31412977): NADH dehydrogenase subunit 1 [K03878; EC 7.1.1.2]
- ND2 (31412980): NADH dehydrogenase subunit 2 [K03879; EC 7.1.1.2]
- ND3 (31412989): NADH dehydrogenase subunit 3 [K03880; EC 7.1.1.2]
- ND4 (31413004): NADH dehydrogenase subunit 4 [K03881; EC 7.1.1.2]
- ND4L (31412990): NADH dehydrogenase subunit 4L [K03882; EC 7.1.1.2]
- ND5 (31412993): NADH dehydrogenase subunit 5 [K03883; EC 7.1.1.2]
- ND6 (31413006): NADH dehydrogenase subunit 6 [K03884; EC 7.1.1.2]
- NDUFS1 (111171760): NADH-ubiquinone oxidoreductase 75 kDa subunit, mitochondrial [K03934; EC 7.1.1.2]
- NDUFS2 (111166990): NADH dehydrogenase [ubiquinone] iron-sulfur protein 2, mitochondrial [K03935; EC 7.1.1.2]
- NDUFS3 (111183956): NADH dehydrogenase [ubiquinone] iron-sulfur protein 3, mitochondrial [K03936; EC 7.1.1.2]
- NDUFS4 (111186772): NADH dehydrogenase [ubiquinone] iron-sulfur protein 4, mitochondrial [K03937]
- NDUFS5 (111175620): NADH dehydrogenase [ubiquinone] iron-sulfur protein 5 [K03938]
- NDUFS6 (111178547): NADH dehydrogenase [ubiquinone] iron-sulfur protein 6, mitochondrial [K03939]
- NDUFS7 (111170487): NADH dehydrogenase [ubiquinone] iron-sulfur protein 7, mitochondrial isoform X1 [K03940; EC 7.1.1.2]
- NDUFS8 (111183653): NADH dehydrogenase [ubiquinone] iron-sulfur protein 8, mitochondrial isoform X1 [K03941; EC 7.1.1.2]
- NDUFV1 (111183658): NADH dehydrogenase [ubiquinone] flavoprotein 1, mitochondrial isoform X1 [K03942; EC 7.1.1.2]
- NDUFV2 (111162874): NADH dehydrogenase [ubiquinone] flavoprotein 2, mitochondrial isoform X1 [K03943; EC 7.1.1.2]
- 111172449: LOW QUALITY PROTEIN: NADH dehydrogenase [ubiquinone] flavoprotein 2, mitochondrial-like [K03943; EC 7.1.1.2]
- NDUFV3 (111163814): NADH dehydrogenase [ubiquinone] flavoprotein 3, mitochondrial isoform X1 [K03944]
- NDUFA2 (111182541): NADH dehydrogenase [ubiquinone] 1 alpha subcomplex subunit 2 [K03946]
- NDUFA3 (111181038): NADH dehydrogenase [ubiquinone] 1 alpha subcomplex subunit 3 [K03947]
- COXFA4L2 (111173848): NADH dehydrogenase [ubiquinone] 1 alpha subcomplex subunit 4-like 2 [K03948]
- COXFA4 (111181538): cytochrome c oxidase subunit NDUFA4 [K03948]
- NDUFA5 (111178932): NADH dehydrogenase [ubiquinone] 1 alpha subcomplex subunit 5 [K03949]
- NDUFA6 (111186230): NADH dehydrogenase [ubiquinone] 1 alpha subcomplex subunit 6 [K03950]
- NDUFA7 (111166115): NADH dehydrogenase [ubiquinone] 1 alpha subcomplex subunit 7 [K03951]
- NDUFA8 (111177253): NADH dehydrogenase [ubiquinone] 1 alpha subcomplex subunit 8 [K03952]
- NDUFA9 (111176645): NADH dehydrogenase [ubiquinone] 1 alpha subcomplex subunit 9, mitochondrial [K03953]
- NDUFA10 (111171993): NADH dehydrogenase [ubiquinone] 1 alpha subcomplex subunit 10, mitochondrial [K03954]
- NDUFAB1 (111182239): acyl carrier protein, mitochondrial [K03955]
- NDUFA11 (111166137): NADH dehydrogenase [ubiquinone] 1 alpha subcomplex subunit 11 [K03956]
- 111164113: NADH dehydrogenase (ubiquinone) 1 beta subcomplex subunit 1 [K03957]
- NDUFB1 (111175981): NADH dehydrogenase [ubiquinone] 1 beta subcomplex subunit 1 [K03957]
- NDUFB2 (111177666): NADH dehydrogenase [ubiquinone] 1 beta subcomplex subunit 2, mitochondrial [K03958]
- 111181221: NADH dehydrogenase (ubiquinone) 1 beta subcomplex subunit 2 [K03958]
- NDUFB3 (111171723): NADH dehydrogenase [ubiquinone] 1 beta subcomplex subunit 3 [K03959]
- NDUFB4 (111168836): NADH dehydrogenase [ubiquinone] 1 beta subcomplex subunit 4 [K03960]
- 111175937: NADH dehydrogenase (ubiquinone) 1 beta subcomplex subunit 4 [K03960]
- NDUFB5 (111173776): NADH dehydrogenase [ubiquinone] 1 beta subcomplex subunit 5, mitochondrial isoform X1 [K03961]
- NDUFB6 (111163197): NADH dehydrogenase [ubiquinone] 1 beta subcomplex subunit 6 isoform X1 [K03962]
- NDUFB7 (111166580): NADH dehydrogenase [ubiquinone] 1 beta subcomplex subunit 7 [K03963]
- NDUFB8 (111172389): NADH dehydrogenase [ubiquinone] 1 beta subcomplex subunit 8, mitochondrial isoform X1 [K03964]
- NDUFB9 (111164367): NADH dehydrogenase [ubiquinone] 1 beta subcomplex subunit 9 [K03965]
- NDUFB10 (111185164): NADH dehydrogenase [ubiquinone] 1 beta subcomplex subunit 10 [K03966]
- NDUFC1 (111164871): NADH dehydrogenase [ubiquinone] 1 subunit C1, mitochondrial [K03967]
- NDUFC2 (111184910): NADH dehydrogenase (ubiquinone) 1 subunit C2 [K03968]
- CNR1 (111163633): cannabinoid receptor 1 [K04277]
- CACNA1A (111166727): voltage-dependent P/Q-type calcium channel subunit alpha-1A isoform X1 [K04344]
- PRKACA (111166674): cAMP-dependent protein kinase catalytic subunit alpha [K04345; EC 2.7.11.11]
- PRKACB (111178380): cAMP-dependent protein kinase catalytic subunit beta isoform X1 [K04345; EC 2.7.11.11]
- GNG14 (111166783): LOW QUALITY PROTEIN: putative guanine nucleotide-binding protein G(I)/G(S)/G(O) subunit gamma-14 [K04347]
- GNG12 (111178437): guanine nucleotide-binding protein G(I)/G(S)/G(O) subunit gamma-12 [K04347]
- MAPK1 (111163022): mitogen-activated protein kinase 1 isoform X1 [K04371; EC 2.7.11.24]
- MAPK3 (111182181): mitogen-activated protein kinase 3 [K04371; EC 2.7.11.24]
- MAPK10 (111168108): mitogen-activated protein kinase 10 isoform X1 [K04440; EC 2.7.11.24]
- MAPK9 (111169265): mitogen-activated protein kinase 9 isoform X1 [K04440; EC 2.7.11.24]
- MAPK8 (111169895): mitogen-activated protein kinase 8 isoform X1 [K04440; EC 2.7.11.24]
- MAPK14 (111178736): mitogen-activated protein kinase 14 isoform X1 [K04441; EC 2.7.11.24]
- MAPK13 (111178738): mitogen-activated protein kinase 13 isoform X2 [K04441; EC 2.7.11.24]
- MAPK12 (111186361): mitogen-activated protein kinase 12 isoform X1 [K04441; EC 2.7.11.24]
- MAPK11 (111186364): mitogen-activated protein kinase 11 isoform X1 [K04441; EC 2.7.11.24]
- GNAO1 (111165310): guanine nucleotide-binding protein G(o) subunit alpha isoform X1 [K04534]
- GNB1 (111187055): guanine nucleotide-binding protein G(I)/G(S)/G(T) subunit beta-1 [K04536]
- GNB2 (111181977): guanine nucleotide-binding protein G(I)/G(S)/G(T) subunit beta-2 [K04537]
- GNB4 (111173828): guanine nucleotide-binding protein subunit beta-4 isoform X1 [K04538]
- GNB5 (111177624): guanine nucleotide-binding protein subunit beta-5 isoform X1 [K04539]
- GNG3 (111183856): guanine nucleotide-binding protein G(I)/G(S)/G(O) subunit gamma-3 [K04540]
- GNG4 (111163963): guanine nucleotide-binding protein G(I)/G(S)/G(O) subunit gamma-4 [K04541]
- GNG5 (111178375): guanine nucleotide-binding protein G(I)/G(S)/G(O) subunit gamma-5 [K04542]
- GNG7 (111170918): guanine nucleotide-binding protein G(I)/G(S)/G(O) subunit gamma-7 [K04543]
- GNG8 (111180709): guanine nucleotide-binding protein G(I)/G(S)/G(O) subunit gamma-8 [K04544]
- GNG10 (111177332): guanine nucleotide-binding protein G(I)/G(S)/G(O) subunit gamma-10 [K04545]
- GNG11 (111181049): guanine nucleotide-binding protein G(I)/G(S)/G(O) subunit gamma-11 [K04546]
- GNG13 (111185128): guanine nucleotide-binding protein G(I)/G(S)/G(O) subunit gamma-13 [K04547]
- GNGT1 (111183022): guanine nucleotide-binding protein G(T) subunit gamma-T1 [K04548]
- GNGT2 (111166309): guanine nucleotide-binding protein G(I)/G(S)/G(O) subunit gamma-T2 [K04549]
- GRM1 (111166689): metabotropic glutamate receptor 1 [K04603]
- GRM5 (111184956): metabotropic glutamate receptor 5 isoform X1 [K04604]
- GNAI1 (111164599): guanine nucleotide-binding protein G(i) subunit alpha-1 [K04630]
- GNAI2 (111174368): guanine nucleotide-binding protein G(i) subunit alpha-2 [K04630]
- GNAI3 (111180070): guanine nucleotide-binding protein G(i) subunit alpha [K04630]
- GNAQ (111174571): guanine nucleotide-binding protein G(q) subunit alpha [K04634]
- CACNA1B (111176963): voltage-dependent N-type calcium channel subunit alpha-1B isoform X1 [K04849]
- CACNA1C (111176594): voltage-dependent L-type calcium channel subunit alpha-1C [K04850]
- CACNA1D (111174277): voltage-dependent L-type calcium channel subunit alpha-1D isoform X1 [K04851]
- CACNA1F (111169490): voltage-dependent L-type calcium channel subunit alpha-1F isoform X1 [K04853]
- CACNA1S (111168340): voltage-dependent L-type calcium channel subunit alpha-1S [K04857]
- ITPR1 (111174169): inositol 1,4,5-trisphosphate receptor type 1 isoform X1 [K04958]
- ITPR2 (111176861): inositol 1,4,5-trisphosphate receptor type 2 isoform X1 [K04959]
- ITPR3 (111178692): inositol 1,4,5-trisphosphate receptor type 3 isoform X1 [K04960]
- KCNJ3 (111172766): G protein-activated inward rectifier potassium channel 1 isoform X1 [K04997]
- KCNJ5 (111165492): G protein-activated inward rectifier potassium channel 4 [K04999]
- KCNJ6 (111163884): G protein-activated inward rectifier potassium channel 2 isoform X1 [K05000]
- KCNJ9 (111167189): G protein-activated inward rectifier potassium channel 3 isoform X1 [K05002]
- GABRA3 (111167829): gamma-aminobutyric acid receptor subunit alpha-3 [K05175]
- GABRA4 (111170126): gamma-aminobutyric acid receptor subunit alpha-4 [K05175]
- GABRA2 (111170153): gamma-aminobutyric acid receptor subunit alpha-2 isoform X1 [K05175]
- GABRA1 (111185511): gamma-aminobutyric acid receptor subunit alpha-1 [K05175]
- GABRA6 (111185537): gamma-aminobutyric acid receptor subunit alpha-6 isoform X1 [K05175]
- GABRA5 (111187331): gamma-aminobutyric acid receptor subunit alpha-5 isoform X1 [K05175]
- GABRB1 (111170094): gamma-aminobutyric acid receptor subunit beta-1 [K05181]
- GABRB2 (111185512): gamma-aminobutyric acid receptor subunit beta-2 isoform X1 [K05181]
- GABRB3 (111187304): gamma-aminobutyric acid receptor subunit beta-3 isoform X1 [K05181]
- GABRD (111187236): gamma-aminobutyric acid receptor subunit delta [K05184]
- GABRE (111167827): gamma-aminobutyric acid receptor subunit epsilon [K05185]
- GABRG1 (111170163): gamma-aminobutyric acid receptor subunit gamma [K05186]
- GABRG2 (111185508): gamma-aminobutyric acid receptor subunit gamma [K05186]
- GABRG3 (111187309): gamma-aminobutyric acid receptor subunit gamma [K05186]
- GABRP (111185497): gamma-aminobutyric acid receptor subunit pi [K05189]
- GABRR1 (111163668): gamma-aminobutyric acid receptor subunit rho [K05190]
- GABRR2 (111163676): gamma-aminobutyric acid receptor subunit rho [K05190]
- GABRR3 (111175803): gamma-aminobutyric acid receptor subunit rho [K05190]
- GABRQ (111167852): gamma-aminobutyric acid receptor subunit theta [K05192]
- GRIA1 (111183125): glutamate receptor 1 isoform X1 [K05197]
- GRIA2 (111179014): glutamate receptor 2 isoform X1 [K05198]
- GRIA3 (111168252): glutamate receptor 3 isoform X1 [K05199]
- GRIA4 (111167564): glutamate receptor 4 isoform X1 [K05200]
- PLCB4 (111165617): 1-phosphatidylinositol 4,5-bisphosphate phosphodiesterase beta-4 isoform X1 [K05858; EC 3.1.4.11]
- PLCB1 (111165653): 1-phosphatidylinositol 4,5-bisphosphate phosphodiesterase beta-1 isoform X1 [K05858; EC 3.1.4.11]
- PLCB2 (111181753): 1-phosphatidylinositol 4,5-bisphosphate phosphodiesterase beta-2 isoform X1 [K05858; EC 3.1.4.11]
- PLCB3 (111183812): 1-phosphatidylinositol 4,5-bisphosphate phosphodiesterase beta-3 [K05858; EC 3.1.4.11]
- 111176690: guanine nucleotide-binding protein G(I)/G(S)/G(T) subunit beta-3 isoform X1 [K07825]
- GNB3 (111176694): guanine nucleotide-binding protein G(I)/G(S)/G(T) subunit beta-3 isoform X1 [K07825]
- GNG2 (111173161): guanine nucleotide-binding protein G(I)/G(S)/G(O) subunit gamma-2 [K07826]
- ADCY1 (111184534): adenylate cyclase type 1 [K08041; EC 4.6.1.1]
- ADCY2 (111178556): adenylate cyclase type 2 isoform X1 [K08042; EC 4.6.1.1]
- ADCY3 (111175000): adenylate cyclase type 3 isoform X1 [K08043; EC 4.6.1.1]
- ADCY4 (111164225): adenylate cyclase type 4 isoform X1 [K08044; EC 4.6.1.1]
- ADCY5 (111171650): adenylate cyclase type 5 [K08045; EC 4.6.1.1]
- ADCY6 (111174035): adenylate cyclase type 6 isoform X1 [K08046; EC 4.6.1.1]
- ADCY7 (111164991): adenylate cyclase type 7 isoform X1 [K08047; EC 4.6.1.1]
- ADCY8 (111164400): adenylate cyclase type 8 isoform X1 [K08048; EC 4.6.1.1]
- ADCY9 (111185250): adenylate cyclase type 9 [K08049; EC 4.6.1.1]
- NDUFB11 (111165552): NADH dehydrogenase [ubiquinone] 1 beta subcomplex subunit 11, mitochondrial [K11351]
- NDUFA12 (111168714): NADH dehydrogenase [ubiquinone] 1 alpha subcomplex subunit 12 [K11352]
- NDUFA13 (111166656): NADH dehydrogenase [ubiquinone] 1 alpha subcomplex subunit 13 isoform X1 [K11353]
- PTGS2 (111184673): prostaglandin G/H synthase 2 [K11987; EC 1.14.99.1]
- SLC17A6 (111179833): vesicular glutamate transporter 2 [K12302]
- SLC17A7 (111180625): vesicular glutamate transporter 1 isoform X1 [K12302]
- SLC17A8 (111187899): vesicular glutamate transporter 3 [K12302]
- ABHD6 (111174246): monoacylglycerol lipase ABHD6 [K13700; EC 3.1.1.23]
- DAGLB (111181877): sn1-specific diacylglycerol lipase beta isoform X1 [K13806; EC 3.1.1.116]
- DAGLA (111183888): sn1-specific diacylglycerol lipase alpha isoform X1 [K13806; EC 3.1.1.116]
- NAPEPLD (111164657): N-acyl-phosphatidylethanolamine-hydrolyzing phospholipase D isoform X1 [K13985; EC 3.1.4.54]
- SLC32A1 (111184183): vesicular inhibitory amino acid transporter [K15015]
- RIMS1 (111183251): regulating synaptic membrane exocytosis protein 1 isoform X1 [K15291]
- FAAH (111175768): fatty-acid amide hydrolase 1 isoform X1 [K15528; EC 3.5.1.99]
- PRKCB (111182232): protein kinase C beta type isoform X1 [K19662; EC 2.7.11.13]
- PRKCG (111180981): protein kinase C gamma type isoform X1 [K19663; EC 2.7.11.13]
